One subsystem of AGORA2 Serratia liquefaciens FDAARGOS 125, a genome-scale metabolic model of Serratia liquefaciens FDAARGOS 125, version 2.01: 19 reactions and 16 genes.

1. Amylomaltase (maltotriose), EC 2.4.1.25
   Maltose + maltotriose => D-glucose + Maltotetraose  (cytosol)
   Genes: Serratia_liquefaciens_FDAARGOS_125__.RAST.CDS.2769

2. beta-glucosidase (methyl-alpha-D-glucoside), EC 3.2.1.21
   H2O + alpha-Methyl-D-glucoside <=> D-glucose + methanol  (cytosol)
   Genes: Serratia_liquefaciens_FDAARGOS_125__.RAST.CDS.1738 or Serratia_liquefaciens_FDAARGOS_125__.RAST.CDS.117 or Serratia_liquefaciens_FDAARGOS_125__.RAST.CDS.3163

3. beta-glucosidase, EC 3.2.1.21
   H2O + beta-Methylglucoside <=> D-glucose + methanol  (cytosol)
   Genes: Serratia_liquefaciens_FDAARGOS_125__.RAST.CDS.3163 or Serratia_liquefaciens_FDAARGOS_125__.RAST.CDS.117 or Serratia_liquefaciens_FDAARGOS_125__.RAST.CDS.1738

4. Amylomaltase (maltotetraose), EC 2.4.1.25
   Maltose + Maltotetraose => D-glucose + maltopentaose  (cytosol)
   Genes: Serratia_liquefaciens_FDAARGOS_125__.RAST.CDS.2769

5. Amylomaltase (maltopentaose), EC 2.4.1.25
   Maltose + maltopentaose => D-glucose + Maltohexaose  (cytosol)
   Genes: Serratia_liquefaciens_FDAARGOS_125__.RAST.CDS.2769

6. Amylomaltase (maltohexaose), EC 2.4.1.25
   Maltose + Maltohexaose => D-glucose + maltoheptaose  (cytosol)
   Genes: Serratia_liquefaciens_FDAARGOS_125__.RAST.CDS.2769

7. Maltodextrin phosphorylase (maltoheptaose), EC 2.4.1.1
   maltoheptaose + phosphate <=> D-Glucose 1-phosphate + Maltohexaose  (cytosol)
   Genes: Serratia_liquefaciens_FDAARGOS_125__.RAST.CDS.2768

8. Maltodextrin phosphorylase (maltopentaose), EC 2.4.1.1
   maltopentaose + phosphate <=> D-Glucose 1-phosphate + Maltotetraose  (cytosol)
   Genes: Serratia_liquefaciens_FDAARGOS_125__.RAST.CDS.2768

9. Maltodextrin phosphorylase (maltohexaose), EC 2.4.1.1
   Maltohexaose + phosphate <=> D-Glucose 1-phosphate + maltopentaose  (cytosol)
   Genes: Serratia_liquefaciens_FDAARGOS_125__.RAST.CDS.2768

10. 1,4-beta-D-Glucan glucohydrolase, EC 3.2.1.21
   cellobiose + H2O => 2 D-glucose  (cytosol)
   Genes: Serratia_liquefaciens_FDAARGOS_125__.RAST.CDS.117 or Serratia_liquefaciens_FDAARGOS_125__.RAST.CDS.1738 or Serratia_liquefaciens_FDAARGOS_125__.RAST.CDS.3163

11. beta-fructofuranosidase, EC 3.2.1.26
   H2O + Sucrose 6-phosphate => D-Fructose + D-Glucose 6-phosphate  (cytosol)

12. alpha,alpha-trehalose-phosphate synthase (UDP-forming), EC 2.4.1.15
   D-Glucose 6-phosphate + UDPglucose => H+ + alpha,alpha-Trehalose 6-phosphate + UDP  (cytosol)
   Genes: Serratia_liquefaciens_FDAARGOS_125__.RAST.CDS.2001

13. trehalose-6-phosphate hydrolase, EC 3.2.1.93
   H2O + alpha,alpha-Trehalose 6-phosphate => D-Glucose 6-phosphate + D-glucose  (cytosol)
   Genes: Serratia_liquefaciens_FDAARGOS_125__.RAST.CDS.2060

14. glycogen synthase (ADPGlc), EC 2.4.1.21
   ADP alpha-D-glucoside(2-) => ADP + Glycogen + H+  (cytosol)
   Genes: Serratia_liquefaciens_FDAARGOS_125__.RAST.CDS.2752

15. glycogen phosphorylase
   Glycogen + phosphate => D-Glucose 1-phosphate  (cytosol)
   Genes: Serratia_liquefaciens_FDAARGOS_125__.RAST.CDS.2768 or Serratia_liquefaciens_FDAARGOS_125__.RAST.CDS.2753

16. Alpha-Glucosidase, EC 3.2.1.20
   H2O + Maltose => 2 D-glucose  (cytosol)
   Genes: (Serratia_liquefaciens_FDAARGOS_125__.RAST.CDS.4974 or Serratia_liquefaciens_FDAARGOS_125__.RAST.CDS.3795) or (Serratia_liquefaciens_FDAARGOS_125__.RAST.CDS.1540 or Serratia_liquefaciens_FDAARGOS_125__.RAST.CDS.2921)

17. maltose-6-phosphate hydrolase, EC 3.2.1.122
   H2O + Maltose 6-phosphate => D-Glucose 6-phosphate + D-glucose  (cytosol)
   Genes: Serratia_liquefaciens_FDAARGOS_125__.RAST.CDS.431

18. maltose O-acetyltransferase, EC 2.3.1.79
   Acetyl-CoA + Maltose <=> Acetyl-maltose + CoA  (cytosol)
   Genes: Serratia_liquefaciens_FDAARGOS_125__.RAST.CDS.2951

19. UDPglucose Pyrophosphohydrolase, EC 3.6.1.45, 3.6.1.8, 3.6.1.9
   H2O + UDPglucose => D-Glucose 1-phosphate + 2 H+ + UMP  (cytosol)
   Genes: Serratia_liquefaciens_FDAARGOS_125__.RAST.CDS.1442

Subsystem: Starch and sucrose metabolism